Organism: Anaerococcus octavius. Proteins placed by automatic annotation (unreviewed entries).

Member: tRNA-guanosine(34) preQ1 transglycosylase (EC 2.4.2.29). Genes: tgt (CYJ34_03810, A0A2I1M9X7)
  7-aminomethyl-7-carbaguanine + guanosine(34) in tRNA = 7-aminomethyl-7-carbaguanosine(34) in tRNA + guanine [RHEA:24104]
Member: S-adenosylmethionine:tRNA ribosyltransferase-isomerase (EC 2.4.99.17). Genes: queA (CYJ34_03805, A0A2I1M9W1)
  7-aminomethyl-7-carbaguanosine(34) in tRNA + S-adenosyl-L-methionine = epoxyqueuosine(34) in tRNA + adenine + L-methionine + 2 H(+) [RHEA:32155]
Member: epoxyqueuosine reductase (EC 1.17.99.6). Genes: queH (CYJ34_00440, A0A2I1MAW0)
  epoxyqueuosine(34) in tRNA + AH2 = queuosine(34) in tRNA + A + H2O [RHEA:32159]

Pathway: tRNA-queuosine biosynthesis (trna modification) in Anaerococcus octavius.
